L-arginine biosynthesis in Reichenbachiella agariperforans

Class: Amino-acid biosynthesis. Proteins placed by automatic annotation (unreviewed entries).

Sub-pathway: N(2)-acetyl-L-ornithine from L-glutamate
Step 2 of 4: acetylglutamate kinase (EC 2.7.2.8). Genes: argB (SAMN04488028_10581, A0A1M6SMW5)
  N-acetyl-L-glutamate + ATP = N-acetyl-L-glutamyl 5-phosphate + ADP [RHEA:14629]
Step 3 of 4: N-acetyl-gamma-glutamyl-phosphate reductase (EC 1.2.1.38). Genes: argC (SAMN04488028_10585, A0A1M6SN91)
  N-acetyl-L-glutamate 5-semialdehyde + phosphate + NADP(+) = N-acetyl-L-glutamyl 5-phosphate + NADPH + H(+) [RHEA:21588]

Sub-pathway: carbamoyl phosphate from bicarbonate
Step 1 of 1: carbamoyl-phosphate synthase (glutamine-hydrolyzing) (EC 6.3.5.5). Genes: carA (SAMN04488028_104221, A0A1M6RLE4)
  hydrogencarbonate + L-glutamine + 2 ATP + H2O = carbamoyl phosphate + L-glutamate + 2 ADP + phosphate + 2 H(+) [RHEA:18633]
  L-glutamine + H2O = L-glutamate + NH4(+) [RHEA:15889]

Sub-pathway: L-arginine from L-ornithine and carbamoyl phosphate
Step 3 of 3: argininosuccinate lyase (EC 4.3.2.1). Genes: argH (SAMN04488028_10579, A0A1M6SN52)
  2-(N(omega)-L-arginino)succinate = fumarate + L-arginine [RHEA:24020]

Not placed at a step:
Member: N-succinylornithine carbamoyltransferase (EC 2.1.3.11). Genes: argF' (SAMN04488028_10582, A0A1M6SNB8)
  N(2)-succinyl-L-ornithine + carbamoyl phosphate = N(2)-succinyl-L-citrulline + phosphate + H(+) [RHEA:25884]
Other members. Genes: SAMN04488028_10586 (A0A1M6SNH6)
